16bestgem Heterosigma akashiwo: L-lysine biosynthesis I
Organism: Heterosigma akashiwo
6 reactions and 14 genes.

- phosphate + NADP+ + L-aspartate 4-semialdehyde <=> L-aspartyl-4-phosphate + NADPH + H+ in the cytosol. L-Aspartate-4-semialdehyde:NADP+ oxidoreductase (phosphorylating), encoded by (H_akashiwo_Contig620_3_2 and H_akashiwo_Contig599_11_1) or (H_akashiwo_Contig58_35_1).
- L-aspartate + ATP => L-aspartyl-4-phosphate + ADP in the cytosol. ATP:L-aspartate 4-phosphotransferase, encoded by (H_akashiwo_Contig894_6_1) or (H_akashiwo_Contig10_113_1 and H_akashiwo_Contig10_114_1) or (H_akashiwo_Contig10_113_1) or (H_akashiwo_Contig89_17_1).
- L,L-diaminopimelate <=> meso-diaminopimelate in the cytosol. LL-2,6-Diaminoheptanedioate 2-epimerase, encoded by (H_akashiwo_Contig534_8_1) or (H_akashiwo_Contig447_8_1).
- meso-diaminopimelate + H+ => L-lysine + CO2 in the cytosol. meso-2,6-Diaminoheptanedioate carboxy-lyase, encoded by H_akashiwo_Contig1969_2_1.
- pyruvate + L-aspartate 4-semialdehyde => (2S,4S)-4-hydroxy-2,3,4,5-tetrahydrodipicolinate + H2O + H+ in the cytosol. L-Aspartate-4-semialdehyde hydro-lyase (adding pyruvate and, encoded by (H_akashiwo_Contig51_69_1) or (H_akashiwo_Contig6_54_1 and H_akashiwo_Contig5_181_1).
- (2S,4S)-4-hydroxy-2,3,4,5-tetrahydrodipicolinate + NAD(P)H + H+ => (S)-2,3,4,5-tetrahydrodipicolinate + NAD(P)+ + H2O in the cytosol. RXN-14014, encoded by H_akashiwo_Contig1031_3_1.

Genes: H_akashiwo_Contig620_3_2, H_akashiwo_Contig599_11_1, H_akashiwo_Contig58_35_1, H_akashiwo_Contig894_6_1, H_akashiwo_Contig10_113_1, H_akashiwo_Contig10_114_1, H_akashiwo_Contig89_17_1, H_akashiwo_Contig1969_2_1, H_akashiwo_Contig534_8_1, H_akashiwo_Contig447_8_1, H_akashiwo_Contig51_69_1, H_akashiwo_Contig6_54_1, H_akashiwo_Contig5_181_1, H_akashiwo_Contig1031_3_1